GDP-alpha-D-mannose biosynthesis in Dictyostelium purpureum

Class: Nucleotide-sugar biosynthesis. Proteins placed by automatic annotation (unreviewed entries).

Sub-pathway: alpha-D-mannose 1-phosphate from D-fructose 6-phosphate
Step 1 of 2: mannose-6-phosphate isomerase (EC 5.3.1.8). Genes: DICPUDRAFT_26332 (F0Z8K8)
  D-mannose 6-phosphate = D-fructose 6-phosphate [RHEA:12356]
Step 2 of 2: phosphomannomutase (EC 5.4.2.8). Genes: DICPUDRAFT_96520 (F0Z904)
  alpha-D-mannose 1-phosphate = D-mannose 6-phosphate [RHEA:11140]

Not placed at a step:
Other members. Genes: DICPUDRAFT_54721 (F0ZIF3)
